Protein homeostasis > protein quality control > ribosome-associated chaperone activities
Allium sativum, MapMan bin assignment (PLAZA 5.0)

Identifier: 19.1.2
Parent bin: Protein homeostasis > protein quality control
Child terms with annotated genes: Protein homeostasis > protein quality control > ribosome-associated chaperone activities > NAC chaperone heterodimer (20); Protein homeostasis > protein quality control > ribosome-associated chaperone activities > co-chaperone (Jjj1) (1); Protein homeostasis > protein quality control > ribosome-associated chaperone activities > co-chaperone (ZRF) (4)

Protein homeostasis > protein quality control > ribosome-associated chaperone activities > NAC chaperone heterodimer (20):
- Asa0G00849
- Asa0G01824
- Asa0G02346
- Asa0G03577
- Asa0G05151
- Asa3G03622
- Asa3G04146
- Asa3G04341
- Asa4G00077
- Asa4G00492
- Asa4G03098
- Asa5G03310
- Asa5G05028
- Asa6G01630
- Asa6G03649
- Asa6G05201
- Asa7G00410
- Asa7G06228
- Asa8G04926
- Asa8G05461

Protein homeostasis > protein quality control > ribosome-associated chaperone activities > co-chaperone (Jjj1) (1):
Asa6G03624

Protein homeostasis > protein quality control > ribosome-associated chaperone activities > co-chaperone (ZRF) (4):
Asa8G00370, Asa4G04628, Asa1G00034, Asa8G00369
